Medtr1g100970 targets
Medicago truncatula, PlantRegMap

Method: promoter motif matches that lie in conserved elements or pass the FunTFBS conservation filter

Targets with a functional binding site (FunTFBS) (24):
Medtr1g103050, Medtr1g113980, Medtr2g035730, Medtr2g075460, Medtr2g099910, Medtr3g007430, Medtr3g074610, Medtr3g087930, Medtr3g117390, Medtr4g008260, Medtr4g020050, Medtr4g055080, Medtr4g082050, Medtr4g120360, Medtr5g032030, Medtr5g045680, Medtr5g076310, Medtr6g406390, Medtr7g007010, Medtr7g021270, Medtr7g030010, Medtr7g038740, Medtr7g059260, Medtr7g091770

Targets with a motif in a conserved element (152):
Medtr0055s0090, Medtr1g019530, Medtr1g053785, Medtr1g089820, Medtr7g026095, Medtr7g087760, Medtr4g094335, Medtr3g084230, Medtr7g082410, Medtr8g006795, Medtr4g011150, Medtr2g045980, Medtr2g048940, Medtr2g062610, Medtr3g101000, Medtr5g043690, Medtr4g075560, Medtr0392s0020, Medtr5g005290, Medtr0398s0030, Medtr7g027990, Medtr8g069835, Medtr7g110050, Medtr4g105370, Medtr7g017520,
Medtr3g086320, Medtr6g065190, Medtr1g033050, Medtr6g016530, Medtr6g016515, Medtr4g119500, Medtr1g072060, Medtr1g072070, Medtr7g110110, Medtr8g062330, Medtr4g011920, Medtr5g079910, Medtr4g127120, Medtr4g132765, Medtr1g029820, Medtr3g090040, Medtr2g101670, Medtr3g460800, Medtr3g067765, Medtr7g070020, Medtr4g037305, Medtr2g096475, Medtr3g479600, Medtr6g014900, Medtr1g106480,
Medtr1g024830, Medtr5g459310, Medtr4g101145, Medtr6g016575, Medtr5g064800, Medtr1g052380, Medtr7g105100, Medtr7g095510, Medtr4g008090, Medtr3g029530, Medtr4g037315, Medtr6g016560, Medtr3g465470, Medtr6g033350, Medtr7g097240, Medtr3g094730, Medtr3g084160, Medtr4g122240, Medtr6g080170, Medtr6g033345, Medtr3g107393, Medtr2g033680, Medtr5g045945, Medtr3g071410, Medtr5g007515,
Medtr4g021875, Medtr6g084630, Medtr6g016535, Medtr1g083110, Medtr7g061830, Medtr6g016500, Medtr8g073140, Medtr1g096250, Medtr2g079710, Medtr1g033280, Medtr1g099390, Medtr7g007210, Medtr1g114340, Medtr7g026940, Medtr7g069660, Medtr8g081550, Medtr3g031780, Medtr7g073980, Medtr7g089960, Medtr8g075470, Medtr7g007220, Medtr3g092060, Medtr2g042700, Medtr3g084210, Medtr4g087680,
Medtr3g110182, Medtr0279s0040, Medtr4g051097, Medtr7g091090, Medtr2g040510, Medtr5g092120, Medtr5g098280, Medtr8g038320, Medtr5g068180, Medtr4g071880, Medtr7g063040, Medtr5g064760, Medtr6g033800, Medtr2g010200, Medtr3g092140, Medtr5g069550, Medtr3g463470, Medtr3g094850, Medtr4g133560, Medtr5g075040, Medtr2g010960, Medtr4g008100, Medtr6g027730, Medtr2g044020, Medtr4g124660,
Medtr7g086820, Medtr5g080470, Medtr3g088160, Medtr0271s0040, Medtr7g407050, Medtr4g035280, Medtr0047s0160, Medtr2g014510, Medtr1g071480, Medtr3g089005, Medtr6g016550, Medtr3g110750, Medtr2g103590, Medtr8g068940, Medtr5g043685, Medtr8g461450, Medtr4g062080, Medtr7g016040, Medtr4g113340, Medtr7g116890, Medtr6g016510, Medtr8g079495, Medtr7g114645, Medtr5g092945, Medtr3g106230,
Medtr1g059690, Medtr3g050903
